Organism: Tunturiibacter empetritectus. Proteins placed by automatic annotation (unreviewed entries).

Sub-pathway: D-glyceraldehyde 3-phosphate and glycerone phosphate from D-glucose
Step 2 of 4: glucose-6-phosphate isomerase (EC 5.3.1.9). Genes: pgi (HDF08_000945, A0A852V7A6)
  alpha-D-glucose 6-phosphate = beta-D-fructose 6-phosphate [RHEA:11816]
Step 3 of 4: diphosphate--fructose-6-phosphate 1-phosphotransferase (EC 2.7.1.90). Genes: pfp (HDF08_001458, A0A852VDQ6)
  beta-D-fructose 6-phosphate + diphosphate = beta-D-fructose 1,6-bisphosphate + phosphate + H(+) [RHEA:13613]

Sub-pathway: D-glyceraldehyde 3-phosphate from glycerone phosphate
Step 1 of 1: triose-phosphate isomerase (EC 5.3.1.1). Genes: tpiA (HDF08_002162, A0A852VIU2)
  D-glyceraldehyde 3-phosphate = dihydroxyacetone phosphate [RHEA:18585]

Sub-pathway: pyruvate from D-glyceraldehyde 3-phosphate
Step 2 of 5: phosphoglycerate kinase (EC 2.7.2.3). Genes: pgk (HDF08_002161, A0A852VI18)
  (2R)-3-phosphoglycerate + ATP = (2R)-3-phospho-glyceroyl phosphate + ADP [RHEA:14801]
Step 3 of 5: phosphoglycerate mutase (2,3-diphosphoglycerate-dependent) (EC 5.4.2.11); phosphoglycerate mutase (2,3-diphosphoglycerate-independent) (EC 5.4.2.12). Genes: gpmI (HDF08_001866, A0A852VFP4)
  (2R)-2-phosphoglycerate = (2R)-3-phosphoglycerate [RHEA:15901]
Step 4 of 5: phosphopyruvate hydratase (EC 4.2.1.11). Genes: eno (HDF08_001869, A0A852VK18)
  (2R)-2-phosphoglycerate = phosphoenolpyruvate + H2O [RHEA:10164]
Step 5 of 5: pyruvate kinase (EC 2.7.1.40). Genes: HDF08_000918 (A0A852VC42)
  pyruvate + ATP = phosphoenolpyruvate + ADP + H(+) [RHEA:18157]

Pathway: glycolysis (carbohydrate degradation) in Tunturiibacter empetritectus.
